A KEGG organism pathway
Organism: Wolinella succinogenes (Prokaryotes > Bacteria > Campylobacterota > Wolinella)
Derived from the reference map by orthology, which does not show that the pathway is active here.

Reaction sequence 1:
Step 1: D-Fructose 6-phosphate => D-Glucosamine 6-phosphate. L-Glutamine + D-Fructose 6-phosphate <=> L-Glutamate + D-Glucosamine 6-phosphate (R00768, EC 2.6.1.16). Catalysed by glutamine---fructose-6-phosphate transaminase (isomerizing): GLMS (WS0022).
Step 2: D-Glucosamine 6-phosphate <=> alpha-D-Glucosamine 1-phosphate. alpha-D-Glucosamine 1-phosphate <=> D-Glucosamine 6-phosphate (R02060, EC 5.4.2.10). Catalysed by phosphoglucosamine mutase: WS0818.
Step 3: alpha-D-Glucosamine 1-phosphate => N-Acetyl-alpha-D-glucosamine 1-phosphate. Acetyl-CoA + alpha-D-Glucosamine 1-phosphate <=> CoA + N-Acetyl-alpha-D-glucosamine 1-phosphate (R05332, EC 2.3.1.157). Catalysed by bifunctional UDP-N-acetylglucosamine pyrophosphorylase / glucosamine-1-phosphate N-acetyltransferase: WS2089.
Step 4: N-Acetyl-alpha-D-glucosamine 1-phosphate => UDP-N-acetyl-alpha-D-glucosamine. UTP + N-Acetyl-alpha-D-glucosamine 1-phosphate <=> Diphosphate + UDP-N-acetyl-alpha-D-glucosamine (R00416, EC 2.7.7.23). Catalysed by bifunctional UDP-N-acetylglucosamine pyrophosphorylase / glucosamine-1-phosphate N-acetyltransferase: WS2089.
Step 5: UDP-N-acetyl-alpha-D-glucosamine => UDP-N-acetyl-3-(1-carboxyvinyl)-D-glucosamine. Phosphoenolpyruvate + UDP-N-acetyl-alpha-D-glucosamine <=> UDP-N-acetyl-3-(1-carboxyvinyl)-D-glucosamine + Orthophosphate (R00660, EC 2.5.1.7). Catalysed by UDP-N-acetylglucosamine 1-carboxyvinyltransferase: MURA (WS0342).
Step 6: UDP-N-acetyl-3-(1-carboxyvinyl)-D-glucosamine => UDP-N-acetylmuramate. UDP-N-acetylmuramate + NAD+ <=> UDP-N-acetyl-3-(1-carboxyvinyl)-D-glucosamine + NADH + H+ (R03191, EC 1.3.1.98). Catalysed by UDP-N-acetylmuramate dehydrogenase: MURB (WS1488). Alternatively: UDP-N-acetylmuramate + NADP+ <=> UDP-N-acetyl-3-(1-carboxyvinyl)-D-glucosamine + NADPH + H+ (R03192, EC 1.3.1.98). Catalysed by UDP-N-acetylmuramate dehydrogenase: MURB.

Reaction sequence 2:
Step 1: UDP-glucose => UDP-glucuronate. UDP-glucose + H2O + 2 NAD+ <=> UDP-glucuronate + 2 NADH + 2 H+ (R00286, EC 1.1.1.22). Catalysed by UDPglucose 6-dehydrogenase: WS0583.
Step 2: UDP-glucuronate <=> UDP-D-galacturonate (R01385, EC 5.1.3.6). Catalysed by UDP-glucuronate 4-epimerase: WCFX (WS0025).

Reaction sequence 3 (genes listed for only part of it):
Step 1: alpha-D-Glucose => alpha-D-Glucose 6-phosphate. Reaction R01786 or R02189. No gene is listed for this step.
Step 2: alpha-D-Glucose 6-phosphate <=> D-Glucose 1-phosphate. D-Glucose 1-phosphate <=> alpha-D-Glucose 6-phosphate (R00959, EC 5.4.2.2). Catalysed by phosphomannomutase / phosphoglucomutase: WS2001.
Step 3: D-Glucose 1-phosphate <=> UDP-glucose. UTP + D-Glucose 1-phosphate <=> Diphosphate + UDP-glucose (R00289, EC 2.7.7.9). Catalysed by UTP--glucose-1-phosphate uridylyltransferase: GALU (WS0340).

Further reactions:
D-Mannose 6-phosphate <=> D-Mannose 1-phosphate (R01818, EC 5.4.2.8). Catalysed by phosphomannomutase / phosphoglucomutase: WS2001.
alpha-D-Glucose 6-phosphate <=> beta-D-Fructose 6-phosphate (R02740, EC 5.3.1.9). Catalysed by glucose-6-phosphate isomerase: WS1027.
alpha-D-Glucose 6-phosphate <=> D-Fructose 6-phosphate (R13199, EC 5.3.1.9). Catalysed by glucose-6-phosphate isomerase: WS1027.

Other genes on the map:
WBPB (WS2188): PUTATIVE OXIDOREDUCTASE [K13016; EC 1.1.1.335]
WLBC (WS2186): WLBC PROTEIN [K13017; EC 2.6.1.98]
WBPD (WS2187): PUTATIVE ACETYLTRANSFERASE [K13018; EC 2.3.1.201]
WBPI (WS2189): PUTATIVE UDP-N-ACETYLGLUCOSAMINE 2-EPIMERASE WBPI [K13019; EC 5.1.3.23]
WBGT (WS0054): PUTATIVE UDP-GLUCOSE 6-DEHYDROGENASE [K02474; EC 1.1.1.136, 1.1.1.-]
WS2061: FLAA1 PROTEIN [K15894; EC 4.2.1.115]
WS1076: PUTATIVE AMINOTRANSFERASE (DEGT FAMILY) [K15895; EC 2.6.1.92]
WS2108: FLAGELLAR PROTEIN G FLAG [K15896; EC 2.3.1.202]
WS2107: hypothetical protein [K15897; EC 3.6.1.57]
WS2109: SIALIC ACID SYNTHASE [K15898; EC 2.5.1.97]
WS2106: PUTATIVE POLYSACCHARIDE BIOSYNTHESIS PROTEIN [K15899; EC 2.7.7.81]
PGLF (WS0036): PUTATIVE SUGAR EPIMERASE/DEHYDRATASE [K15912; EC 4.2.1.135]

Name of this pathway: Amino sugar and nucleotide sugar metabolism - Wolinella succinogenes
KEGG pathway wsu00520
Class: Metabolism > Glycan biosynthesis and metabolism

Modules complete in this genome:
UDP-GlcNAc biosynthesis, prokaryotes, Fru-6P => UDP-GlcNAc (M00909)
UDP-MurNAc biosynthesis, Fru-6P => UDP-MurNAc (M00995)
UDP-GlcA/GalA biosynthesis, UDP-Glc => UDP-GlcA => UDP-GalA (M00999)
